Organism: Opisthorchis viverrini. Proteins placed by automatic annotation (unreviewed entries).

Sub-pathway: D-glyceraldehyde 3-phosphate and acetaldehyde from 2-deoxy-alpha-D-ribose 1-phosphate
Step 2 of 2: deoxyribose-phosphate aldolase (EC 4.1.2.4). Genes: T265_01837 (A0A075AIQ9), X801_01870 (A0A1S8X6F1)
  2-deoxy-D-ribose 5-phosphate = D-glyceraldehyde 3-phosphate + acetaldehyde [RHEA:12821]

Pathway: 2-deoxy-D-ribose 1-phosphate degradation (carbohydrate degradation) in Opisthorchis viverrini.
